Regulon: Do013308.1 targets
Species: Dichanthelium oligosanthes
Database: PlantRegMap
Method: promoter scan with the factor's binding motif, no further support

Genes with the motif in their promoter (653):
Do022147.1, Do006734.1, Do002230.1, Do015445.1, Do021227.1, Do010982.1, Do009959.1, Do001329.1, Do024583.1, Do026747.1, Do007922.1, Do018465.1, Do005716.1, Do017341.1, Do013899.1, Do019936.1, Do010955.1, Do004713.1, Do024928.1, Do007178.1, Do005045.1, Do020086.1, Do008040.1, Do006377.1, Do013835.1,
Do014764.1, Do003214.1, Do026240.1, Do003131.1, Do001805.1, Do011672.1, Do008325.1, Do003949.1, Do014744.1, Do011374.1, Do006551.1, Do018445.1, Do020069.1, Do001115.1, Do025101.1, Do011699.1, Do009089.1, Do008661.1, Do009542.1, Do017391.1, Do029767.1, Do023104.1, Do021584.1, Do006270.1, Do012401.1,
Do028269.1, Do023260.1, Do008240.1, Do025435.1, Do017442.1, Do006335.1, Do008690.1, Do001098.1, Do012619.1, Do013570.1, Do021175.1, Do025629.1, Do009079.1, Do022600.1, Do006433.1, Do022033.1, Do006789.1, Do027290.1, Do018217.1, Do020226.1, Do029550.1, Do023887.1, Do027191.1, Do010916.1, Do027840.1,
Do014853.1, Do027270.1, Do021960.1, Do018791.1, Do026372.1, Do007079.1, Do028601.1, Do029438.1, Do021337.1, Do025774.1, Do021063.1, Do028236.1, Do008144.1, Do009788.1, Do003455.1, Do001174.1, Do026698.1, Do011962.1, Do026925.1, Do011998.1, Do027895.1, Do019630.1, Do021306.1, Do005336.1, Do011797.1,
Do002614.1, Do029019.1, Do018723.1, Do016343.1, Do002328.1, Do007525.1, Do015199.1, Do004305.1, Do018382.1, Do028722.1, Do008755.1, Do001149.1, Do001019.1, Do018849.1, Do009460.1, Do027686.1, Do014528.1, Do024957.1, Do029362.1, Do013989.1, Do003781.1, Do023230.1, Do017554.1, Do000614.1, Do025859.1,
Do012659.1, Do025466.1, Do012673.1, Do001151.1, Do019714.1, Do006864.1, Do024280.1, Do028874.1, Do028728.1, Do030068.1, Do001650.1, Do003032.1, Do020261.1, Do023752.1, Do018006.1, Do028953.1, Do023815.1, Do007998.1, Do022595.1, Do027316.1, Do023021.1, Do011511.1, Do013260.1, Do011979.1, Do018086.1,
Do009412.1, Do023539.1, Do027926.1, Do025205.1, Do025147.1, Do015489.1, Do017453.1, Do004505.1, Do006833.1, Do004720.1, Do018901.1, Do002905.1, Do006090.1, Do014447.1, Do026276.1, Do001944.1, Do015154.1, Do017555.1, Do003402.1, Do005906.1, Do001678.1, Do024879.1, Do013462.1, Do022557.1, Do008381.1,
Do010022.1, Do027858.1, Do006971.1, Do018555.1, Do016280.1, Do009585.1, Do000558.1, Do009843.1, Do003007.1, Do005986.1, Do017527.1, Do011070.1, Do018698.1, Do008214.1, Do000074.1, Do018138.1, Do011064.1, Do021368.1, Do029530.1, Do010828.1, Do002834.1, Do026400.1, Do013446.1, Do025143.1, Do015383.1,
Do021025.1, Do009673.1, Do010367.1, Do011794.1, Do016585.1, Do021331.1, Do026524.1, Do008379.1, Do016868.1, Do019855.1, Do001804.1, Do018237.1, Do015972.1, Do026779.1, Do005859.1, Do013656.1, Do013836.1, Do006217.1, Do017294.1, Do014510.1, Do016070.1, Do026492.1, Do011586.1, Do011793.1, Do014778.1,
Do026816.1, Do002424.1, Do028559.1, Do009155.1, Do026813.1, Do024368.1, Do000570.1, Do002571.1, Do007469.1, Do007704.1, Do006708.1, Do021664.1, Do029697.1, Do002708.1, Do028059.1, Do015056.1, Do018136.1, Do008965.1, Do013273.1, Do025852.1, Do027442.1, Do004173.1, Do007430.1, Do018878.1, Do027806.1,
Do000584.1, Do009479.1, Do006277.1, Do019077.1, Do028808.1, Do017537.1, Do028959.1, Do001168.1, Do006220.1, Do006447.1, Do000587.1, Do027720.1, Do026886.1, Do009990.1, Do008973.1, Do004654.1, Do003610.1, Do001103.1, Do024743.1, Do006794.1, Do003096.1, Do011408.1, Do028624.1, Do026967.1, Do013034.1,
Do000843.1, Do022913.1, Do003065.1, Do028393.1, Do021104.1, Do029246.1, Do007167.1, Do014601.1, Do007072.1, Do027196.1, Do015790.1, Do011193.1, Do016166.1, Do006615.1, Do016361.1, Do005194.1, Do020481.1, Do028314.1, Do024019.1, Do002598.1, Do005672.1, Do024819.1, Do019151.1, Do010086.1, Do017229.1,
Do008955.1, Do009884.1, Do017941.1, Do000420.1, Do013084.1, Do011095.1, Do000032.1, Do020489.1, Do019809.1, Do015217.1, Do015723.1, Do009279.1, Do029249.1, Do010027.1, Do024473.1, Do027692.1, Do006466.1, Do014202.1, Do003948.1, Do016274.1, Do002337.1, Do000760.1, Do018764.1, Do021634.1, Do008143.1,
Do010731.1, Do016418.1, Do023951.1, Do023235.1, Do010364.1, Do025464.1, Do020102.1, Do012387.1, Do020457.1, Do009282.1, Do020460.1, Do003191.1, Do001812.1, Do026362.1, Do001114.1, Do013886.1, Do029201.1, Do006337.1, Do006194.1, Do008319.1, Do002649.1, Do025871.1, Do019959.1, Do023333.1, Do007084.1,
Do023116.1, Do017360.1, Do020196.1, Do013725.1, Do025355.1, Do000091.1, Do005838.1, Do029426.1, Do020856.1, Do025234.1, Do015926.1, Do017776.1, Do015406.1, Do002063.1, Do017747.1, Do015503.1, Do023921.1, Do026064.1, Do002933.1, Do029159.1, Do001982.1, Do024036.1, Do025996.1, Do012927.1, Do000162.1,
Do011315.1, Do014988.1, Do008810.1, Do021900.1, Do025683.1, Do018980.1, Do025773.1, Do029388.1, Do029984.1, Do002058.1, Do029453.1, Do007507.1, Do003463.1, Do014752.1, Do006831.1, Do029727.1, Do004547.1, Do028130.1, Do026315.1, Do023380.1, Do009398.1, Do028367.1, Do007583.1, Do010742.1, Do013544.1,
Do023074.1, Do014649.1, Do007037.1, Do025932.1, Do000663.1, Do004896.1, Do021767.1, Do021902.1, Do018984.1, Do004166.1, Do017248.1, Do026323.1, Do009316.1, Do007268.1, Do017253.1, Do008281.1, Do011048.1, Do021485.1, Do029603.1, Do011656.1, Do021109.1, Do022428.1, Do006131.1, Do016010.1, Do019796.1,
Do008885.1, Do019068.1, Do013187.1, Do000274.1, Do013968.1, Do026122.1, Do001912.1, Do024580.1, Do009539.1, Do001951.1, Do006345.1, Do019766.1, Do008066.1, Do027923.1, Do003246.1, Do030044.1, Do006627.1, Do005312.1, Do008903.1, Do006585.1, Do004659.1, Do006740.1, Do010957.1, Do012253.1, Do029803.1,
Do000421.1, Do012278.1, Do020178.1, Do023281.1, Do021405.1, Do025370.1, Do017947.1, Do025152.1, Do004836.1, Do010976.1, Do026944.1, Do026368.1, Do018662.1, Do008660.1, Do013868.1, Do006491.1, Do023435.1, Do009833.1, Do019709.1, Do007401.1, Do012997.1, Do027755.1, Do018565.1, Do023411.1, Do009088.1,
Do028362.1, Do003339.1, Do001735.1, Do012273.1, Do023677.1, Do021037.1, Do017723.1, Do005261.1, Do017198.1, Do017587.1, Do019078.1, Do009679.1, Do002077.1, Do017446.1, Do006365.1, Do008647.1, Do016848.1, Do017476.1, Do016706.1, Do002072.1, Do021715.1, Do011040.1, Do015704.1, Do001892.1, Do018639.1,
Do009443.1, Do016650.1, Do009663.1, Do007946.1, Do019721.1, Do020553.1, Do015047.1, Do022481.1, Do026697.1, Do013003.1, Do015273.1, Do022365.1, Do003370.1, Do009400.1, Do003040.1, Do006658.1, Do016339.1, Do023394.1, Do028190.1, Do018729.1, Do016277.1, Do011688.1, Do009184.1, Do010105.1, Do013940.1,
Do024055.1, Do018005.1, Do009534.1, Do019910.1, Do005246.1, Do009927.1, Do008353.1, Do005138.1, Do014411.1, Do023389.1, Do005731.1, Do014689.1, Do000926.1, Do015745.1, Do015369.1, Do007953.1, Do010247.1, Do005776.1, Do028640.1, Do023836.1, Do022816.1, Do003931.1, Do000066.1, Do025300.1, Do012542.1,
Do017164.1, Do023917.1, Do024713.1, Do010134.1, Do020776.1, Do011360.1, Do007672.1, Do009365.1, Do028599.1, Do005887.1, Do006729.1, Do012427.1, Do025770.1, Do015214.1, Do012173.1, Do023310.1, Do020063.1, Do014767.1, Do001232.1, Do028858.1, Do008867.1, Do021941.1, Do021034.1, Do025232.1, Do026615.1,
Do020251.1, Do010708.1, Do003601.1, Do018255.1, Do015615.1, Do021546.1, Do027984.1, Do026649.1, Do021646.1, Do017166.1, Do014766.1, Do029280.1, Do004411.1, Do013288.1, Do020861.1, Do010831.1, Do020663.1, Do004322.1, Do005924.1, Do005272.1, Do023898.1, Do019939.1, Do026404.1, Do029272.1, Do014582.1,
Do011818.1, Do001877.1, Do009482.1, Do009936.1, Do006393.1, Do019797.1, Do007526.1, Do019661.1, Do009854.1, Do006434.1, Do024880.1, Do024219.1, Do027070.1, Do015746.1, Do013243.1, Do006621.1, Do012290.1, Do004492.1, Do020115.1, Do027327.1, Do002594.1, Do010289.1, Do015654.1, Do019238.1, Do016180.1,
Do008309.1, Do026199.1, Do022554.1, Do015541.1, Do009119.1, Do005178.1, Do015151.1, Do010337.1, Do024008.1, Do003182.1, Do019314.1, Do019153.1, Do022425.1, Do018157.1, Do008985.1, Do006431.1, Do009811.1, Do012929.1, Do019512.1, Do005330.1, Do014516.1, Do012920.1, Do015413.1, Do018318.1, Do000576.1,
Do007292.1, Do021723.1, Do009857.1
